Organism: Sus scrofa
Source: Rat Genome Database Pathway Ontology annotations
Evidence codes: ISO sequence orthology

Genes annotated directly: ISO from SMPDB (60):
SNTA1 KCNJ11 RYR2 CALM1 PRKACA TNNT2 TNNT1 ATP2A2 PLN CACNA2D2 SCN5A AGTR1 ABCC8 ADRB1 KCNQ1 PLCB1 TPM2 ATP1B3 CACNA1H TNNC2 KCNE1 KCNIP2 KCNJ4 SNTB2 CACNB1
KCNJ3 KCNJ5 PRKAR1A ATP1A4 ABCC9 ATP1A1 KCNH2 SNTB1 ATP1B4 ATP1A2 ATP1B2 TNNI1 CHRM2 CACNA1G KCNE2 FXYD2 SLC8A1 HCN4 KCNJ8 TPM1 KCNK1 TNNI3 DLG1 TNNI2 TNNT3
TNNC1 CACNA1C ATP1A3 KCNJ2 ALG10 KCND3 ITPR1 MYLK KCNA5 ATP1B1

Pathway: nimodipine pharmacodynamics pathway
The pathway of nimodipine-target interaction and of the biochemical or physiological responses to drug. Genetic variations can cause differences in the response of the organism to the drug.
Identifier: PW:0001901
Parent terms: is a nimodipine drug pathway
